Pathway: Folate transport and metabolism - Mannheimia succiniciproducens
KEGG pathway msu04981
Organism: Mannheimia succiniciproducens (Prokaryotes > Bacteria > other Gammaproteobacteria > Basfia)
Derived from the reference map by orthology, which does not show that the pathway is active here.
Class: Organismal Systems > Digestive system

## Genes
- MS0476: unknown [K01934; EC 6.3.3.2]
- folA (MS1858): FolA protein [K00287; EC 1.5.1.3]
- glyA (MS1295): GlyA protein [K00600; EC 2.1.2.1]
- thyA (MS0405): ThyA protein [K00560; EC 2.1.1.45]
- metH (MS1009): MetH protein [K00548; EC 2.1.1.13]
